Phosphatidylethanolamine biosynthesis in Nocardiopsis mwathae

Class: Phospholipid metabolism. Proteins placed by automatic annotation (unreviewed entries).

Sub-pathway: phosphatidylethanolamine from CDP-diacylglycerol
Step 2 of 2: phosphatidylserine decarboxylase (EC 4.1.1.65). Genes: psd (HNR23_001364, A0A7X0D5P1)
  a 1,2-diacyl-sn-glycero-3-phospho-L-serine + H(+) = a 1,2-diacyl-sn-glycero-3-phosphoethanolamine + CO2 [RHEA:20828]
